Cell wall organisation > hemicellulose > arabinogalactan > biosynthesis > beta-1,6-galactosyltransferase
Brassica oleracea, MapMan bin assignment (PLAZA 5.0)

Identifier: 21.2.5.1.2
Parent bin: Cell wall organisation > hemicellulose > arabinogalactan > biosynthesis

Genes assigned to this bin (1):
- BolC5t29393H
